Organism: Triticum dicoccoides
Source: MapMan bin assignment (PLAZA 5.0)

Genes assigned to this bin (2):
- TRIDC4AG055560
- TRIDC4BG052880

MapMan bin: Coenzyme metabolism > chlorophyll metabolism > chlorophyll catabolism > PAO-phyllobilin pathway > pheophorbide a oxygenase (PAO)
Identifier: 7.13.2.5.3
Parent bin: Coenzyme metabolism > chlorophyll metabolism > chlorophyll catabolism > PAO-phyllobilin pathway
